Aromatic Compounds Degradation, B Ketoadipate pathway in Actinomadura latina NBRC 106108
Subsystem of EMBL GEMs Actinomadura latina NBRC 106108, a genome-scale metabolic model of Actinomadura latina NBRC 106108. It holds 9 reactions and 11 genes.
The model file names no subsystems; reactions are grouped by the subsystem or pathway that their identifiers have in BiGG, VMH, KEGG or MetaCyc, so a group may be only a fragment of its pathway.

1. 4 hydroxybenzoate NADPHoxygen oxidoreductase  3 hydroxylating, EC 1.14.13.33
   4-Hydroxybenzoate + H+ + NADPH + O2 -> H2O + NADP+ + 3,4-Dihydroxybenzoate  (cytosol)
   Genes: WP_067639546.1

2. Protocatechuate 3 4 dioxygenase, EC 1.13.11.3
   O2 + 3,4-Dihydroxybenzoate -> 2 H+ + Cis,cis-Butadiene-1,2,4-tricarboxylate  (cytosol)
   Genes: WP_067639536.1 and WP_083947027.1

3. MUCCY kt, EC 5.5.1.2
   H+ + Cis,cis-Butadiene-1,2,4-tricarboxylate -> 4-Carboxymuconolactone  (cytosol)
   Genes: WP_067639538.1

4. Benzoate 1,2-dioxygenase, EC 1.14.12.10
   H+ + NADH + O2 + Benzoate -> NAD+ + Cis-1,2-Dihydroxycyclohexa-3,5-diene-1-carboxylate  (cytosol)

5. 1,2-dihydrodihydroxybenzoate dehydrogenase, EC 1.3.1.25
   NAD+ + Cis-1,2-Dihydroxycyclohexa-3,5-diene-1-carboxylate -> CO2 + NADH + Catechol  (cytosol)
   Genes: WP_067632194.1

6. 3-oxoadipate enol-lactone hydrolase, EC 3.1.1.24
   H2O + 5-Oxo-4,5-dihydrofuran-2-acetate -> H+ + 3-Oxoadipate  (cytosol)
   Genes: WP_067628246.1

7. 3-oxoadipate CoA-transferase, EC 2.8.3.6
   Succinyl-CoA + 3-Oxoadipate -> 3-Oxoadipyl-CoA + Succinate  (cytosol)
   Genes: WP_067634059.1 and WP_067634060.1

8. VanillinNAD oxidoreductase, EC 1.2.1.67
   H2O + NAD+ + Vanillin -> 2 H+ + NADH + Vanillate  (cytosol)
   Genes: WP_067628901.1

9. Vanillateoxygen oxidoreductase  demethylating, EC 1.14.13.82
   H+ + NADH + O2 + Vanillate -> Formaldehyde + H2O + NAD+ + 3,4-Dihydroxybenzoate  (cytosol)
   Genes: WP_067637184.1 and WP_083946091.1

Genes: WP_067634059.1, WP_067634060.1, WP_067639546.1, WP_067632194.1, WP_067639538.1, WP_067628246.1, WP_067639536.1, WP_083947027.1, WP_067628901.1, WP_067637184.1, WP_083946091.1